A KEGG organism pathway
Organism: Choristoneura fumiferana (eastern spruce budworm) (Eukaryotes > Animals > Insects > Lepidoptera)
Derived from the reference map by orthology, which does not show that the pathway is active here.
Only part of this genome's gene assignments is listed here.

## Interactions and regulation (reference wiring, genes placed by orthology)
  Pabp binds Tob.

## Genes
  Pfk (141437684): 6-phosphofructokinase 1 [K00850; EC 2.7.1.11]
  PNPase (141432957): polyribonucleotide nucleotidyltransferase [K00962; EC 2.7.7.8]
  141427991: pre-piRNA 3'-exonuclease trimmer-like isoform X1 [K01148; EC 3.1.13.4]
  141433620: enolase-like [K01689; EC 4.2.1.11]
  141437324: enolase-like [K01689; EC 4.2.1.11]
  141441505: non-canonical poly(A) RNA polymerase PAPD5/7 [K03514; EC 2.7.7.19]
  Rrp4 (141440804): exosome complex component RRP4 [K03679]
  Hsc70-5 (141442636): molecular chaperone DnaK [K04043]
  Csl4 (141442156): exosome complex component CSL4 [K07573]
  Cnot4 (141438740): CCR4-NOT transcription complex subunit 4 [K10643; EC 2.3.2.27]
  141440188: exosome complex component RRP41 [K11600]
  Ski6 (141440191): exosome complex component RRP41 [K11600]
  PAN2 (141437433): PAB-dependent poly(A)-specific ribonuclease subunit 2 [K12571; EC 3.1.13.4]
  Not3 (141437512): CCR4-NOT transcription complex subunit 3 [K12580]
  Dcps (141444329): m7GpppX diphosphatase [K12584; EC 3.6.1.59]
  Dis3 (141427358): exosome complex exonuclease DIS3/RRP44 [K12585; EC 3.1.13.-]
  141443710: exosome complex component RRP43 [K12586]
  141441703: exosome complex component MTR3 [K12587]
  Rrp46 (141432463): exosome complex component RRP46 [K12590]
  Rrp6 (141436555): exosome complex exonuclease RRP6 [K12591; EC 3.1.13.-]
  Rrp47 (141429535): exosome complex protein LRP1 [K12592]
  Mpp6 (141426602): M-phase phosphoprotein 6, animal type [K12593]
  Mtr4 (141438387): ATP-dependent RNA helicase DOB1 [K12598; EC 5.6.2.6]
  tst (141432692): antiviral helicase SKI2 [K12599; EC 5.6.2.6]
  141428067: superkiller protein 3 [K12600]
  twin (141433942): CCR4-NOT transcription complex subunit 6 [K12603; EC 3.1.13.4]
  Not1 (141432703): CCR4-NOT transcription complex subunit 1 [K12604]
  Rga (141439160): CCR4-NOT transcription complex subunit 2 [K12605]
  Rcd-1 (141439017): CCR4-NOT transcription complex subunit 9 [K12606]
  DCP1 (141436690): mRNA-decapping enzyme 1B [K12611; EC 3.-.-.-]
  DCP2 (141439922): mRNA-decapping enzyme subunit 2 [K12613; EC 3.6.1.62]
  me31B (141431995): ATP-dependent RNA helicase DDX6/DHH1 [K12614; EC 5.6.2.7]
  Ge-1 (141426355): enhancer of mRNA-decapping protein 4 [K12616]
  pcm (141433539): 5'-3' exoribonuclease 1 [K12618; EC 3.1.13.-]
  Rat1 (141432446): 5'-3' exoribonuclease 2 [K12619; EC 3.1.13.-]
  141443869: U6 snRNA-associated Sm-like protein LSm2 [K12621]
  LSm3 (141440832): U6 snRNA-associated Sm-like protein LSm3 [K12622]
  141444605: U6 snRNA-associated Sm-like protein LSm4 [K12623]
  141429113: U6 snRNA-associated Sm-like protein LSm5 [K12624]
  141440368: U6 snRNA-associated Sm-like protein LSm6 [K12625]
  141440890: U6 snRNA-associated Sm-like protein LSm7 [K12626]
  141433993: U6 snRNA-associated Sm-like protein LSm8 [K12627]
  Pabp (141438302): polyadenylate-binding protein [K13126]
  Rhau (141429129): ATP-dependent RNA helicase DHX36 [K14442; EC 5.6.2.6]
  Tob (141428263): protein Tob/BTG [K14443]

Name of this pathway: RNA degradation - Choristoneura fumiferana (eastern spruce budworm)
KEGG pathway cfum03018
Class: Genetic Information Processing > Folding, sorting and degradation
